Organism: Rattus norvegicus (translated from human by orthology)
Evidence: text mining, prediction, high-throughput screens or automatic expansion of pathway diagrams; not curated as such by hand

Text-mined or predicted regulation:
1. Phosphorylation at Ser96 by Egf [BEL-Large-Corpus; PMID 17081983]

Target: D4AAG2
Identifier: D4AAG2